O-Antigen nucleotide sugar biosynthesis - Dactylosporangium fulvum
KEGG pathway dfu00541
Organism: Dactylosporangium fulvum (Prokaryotes > Bacteria > Actinomycetota > Dactylosporangium)
The steps and any description are KEGG's general ones. This genome's genes are matched to them by orthology.
Class: Metabolism > Glycan biosynthesis and metabolism

## dTDP-L-Rha biosynthesis, Glc-1P => dTDP-L-Rha (module M00793, complete in this genome)
Step 1: D-Glucose 1-phosphate => dTDP-glucose. dTTP + D-Glucose 1-phosphate <=> Diphosphate + dTDP-glucose (R02328, EC 2.7.7.24). Catalysed by glucose-1-phosphate thymidylyltransferase: rfbA (Dfulv_17845).
Step 2: dTDP-glucose => dTDP-4-oxo-6-deoxy-D-glucose. dTDP-glucose <=> dTDP-4-oxo-6-deoxy-D-glucose + H2O (R06513, EC 4.2.1.46). Catalysed by dTDP-glucose 4,6-dehydratase: rfbB (Dfulv_17840), Dfulv_47715.
Step 3: dTDP-4-oxo-6-deoxy-D-glucose <=> dTDP-4-dehydro-beta-L-rhamnose (R06514, EC 5.1.3.13). Catalysed by dTDP-4-dehydrorhamnose 3,5-epimerase: Dfulv_17855.
Step 4: dTDP-4-dehydro-beta-L-rhamnose => dTDP-L-rhamnose. dTDP-L-rhamnose + NADP+ <=> dTDP-4-dehydro-beta-L-rhamnose + NADPH + H+ (R02777, EC 1.1.1.133). Catalysed by dTDP-4-dehydrorhamnose reductase: rfbD (Dfulv_17835), Dfulv_25030.

## Further reactions
- UDP-glucose => UDP-glucuronate. UDP-glucose + H2O + 2 NAD+ <=> UDP-glucuronate + 2 NADH + 2 H+ (R00286, EC 1.1.1.22). Catalysed by UDPglucose 6-dehydrogenase: Dfulv_43445.
- D-glycero-beta-D-manno-Heptose 7-phosphate => D-glycero-beta-D-manno-Heptose 1,7-bisphosphate. ATP + D-glycero-beta-D-manno-Heptose 7-phosphate <=> ADP + D-glycero-beta-D-manno-Heptose 1,7-bisphosphate (R05646, EC 2.7.1.167). Catalysed by D-glycero-beta-D-manno-heptose-7-phosphate kinase: Dfulv_42025.
- D-Glucose 1-phosphate <=> CDP-glucose. CTP + D-Glucose 1-phosphate <=> Diphosphate + CDP-glucose (R00956, EC 2.7.7.33). Catalysed by glucose-1-phosphate cytidylyltransferase: Dfulv_07005.
- CDP-3,6-dideoxy-D-glucose <=> CDP-3,6-dideoxy-D-mannose (R04266, EC 5.1.3.10). Catalysed by CDP-paratose 2-epimerase: Dfulv_00335.
- UDP-N-acetyl-alpha-D-glucosamine => UDP-N-acetyl-2-amino-2-deoxy-D-glucuronate. UDP-N-acetyl-alpha-D-glucosamine + 2 NAD+ + H2O <=> UDP-N-acetyl-2-amino-2-deoxy-D-glucuronate + 2 NADH + 2 H+ (R00421, EC 1.1.1.136). Catalysed by UDP-N-acetyl-D-glucosamine dehydrogenase: Dfulv_03040.
- dTDP-4-oxo-6-deoxy-D-glucose => dTDP-4-amino-4,6-dideoxy-D-galactose. dTDP-4-amino-4,6-dideoxy-D-galactose + 2-Oxoglutarate <=> dTDP-4-oxo-6-deoxy-D-glucose + L-Glutamate (R04438, EC 2.6.1.59). Catalysed by dTDP-4-amino-4,6-dideoxygalactose transaminase: rffA (Dfulv_46785).
- UDP-N-acetyl-alpha-D-glucosamine <=> UDP-N-acetyl-D-mannosamine (R00420, EC 5.1.3.14). Catalysed by UDP-N-acetylglucosamine 2-epimerase (non-hydrolysing): wecB (Dfulv_10690).
- D-Mannose 1-phosphate <=> GDP-mannose. GTP + D-Mannose 1-phosphate <=> Diphosphate + GDP-mannose (R00885, EC 2.7.7.13). Catalysed by mannose-1-phosphate guanylyltransferase: Dfulv_43325.
- D-Glucose 1-phosphate <=> UDP-glucose. UTP + D-Glucose 1-phosphate <=> Diphosphate + UDP-glucose (R00289, EC 2.7.7.9). Catalysed by UTP--glucose-1-phosphate uridylyltransferase: Dfulv_04685.
- N-Acetyl-alpha-D-glucosamine 1-phosphate => UDP-N-acetyl-alpha-D-glucosamine. UTP + N-Acetyl-alpha-D-glucosamine 1-phosphate <=> Diphosphate + UDP-N-acetyl-alpha-D-glucosamine (R00416, EC 2.7.7.23). Catalysed by bifunctional UDP-N-acetylglucosamine pyrophosphorylase / glucosamine-1-phosphate N-acetyltransferase: glmU (Dfulv_04935).

## Modules complete in this genome
- dTDP-L-Rha biosynthesis, Glc-1P => dTDP-L-Rha (M00793)
